Complex: Predicted complex EEFSEC-PNO1-UTP14A-UTP14C
Organism: Homo sapiens
Complex Portal accession: CPX-13231

Components:
1. EEFSEC (Selenocysteine-specific elongation factor, UniProt P57772)
2. UTP14C (U3 small nucleolar RNA-associated protein 14 homolog C, UniProt Q5TAP6)
3. UTP14A (U3 small nucleolar RNA-associated protein 14 homolog A, UniProt Q9BVJ6)
4. PNO1 (RNA-binding protein PNO1, UniProt Q9NRX1)

hu.MAP: huMAP3_05053.1
Evidence: machine learning method evidence used in automatic assertion (ECO:0008004)